A KEGG organism pathway
Organism: Leishmania donovani (Eukaryotes > Protists > Euglenozoa > Kinetoplasts)
The steps and any description are KEGG's general ones. This genome's genes are matched to them by orthology.

Reactions:
  Phenylpyruvate <=> L-Phenylalanine. L-Phenylalanine + 2-Oxoglutarate <=> Phenylpyruvate + L-Glutamate (R00694, EC 2.6.1.1, 2.6.1.5). Catalysed by tyrosine aminotransferase: LDBPK_362490; aspartate aminotransferase, cytoplasmic: LDBPK_350840; aspartate aminotransferase, mitochondrial: LDBPK_240370.
  3-(4-Hydroxyphenyl)pyruvate <=> L-Tyrosine. L-Tyrosine + 2-Oxoglutarate <=> 3-(4-Hydroxyphenyl)pyruvate + L-Glutamate (R00734, EC 2.6.1.1, 2.6.1.5). Catalysed by tyrosine aminotransferase: LDBPK_362490; aspartate aminotransferase, cytoplasmic: LDBPK_350840; aspartate aminotransferase, mitochondrial: LDBPK_240370.
  L-Phenylalanine => L-Tyrosine. Tetrahydrobiopterin + L-Phenylalanine + Oxygen <=> Dihydrobiopterin + L-Tyrosine + H2O (R01795, EC 1.14.16.1). Catalysed by phenylalanine-4-hydroxylase: LDBPK_281390.

Name of this pathway: Phenylalanine, tyrosine and tryptophan biosynthesis - Leishmania donovani
KEGG pathway ldo00400
Class: Metabolism > Amino acid metabolism
